L-isoleucine biosynthesis in Clostridium muellerianum

Class: Amino-acid biosynthesis. Proteins placed by automatic annotation (unreviewed entries).

Sub-pathway: 2-oxobutanoate from L-threonine
Step 1 of 1: threonine ammonia-lyase (EC 4.3.1.19). Genes: HBE96_12940 (A0A7Y0EHH1)
  L-threonine = 2-oxobutanoate + NH4(+) [RHEA:22108]

Sub-pathway: L-isoleucine from 2-oxobutanoate
Step 1 of 4: acetolactate synthase (EC 2.2.1.6). Genes: ilvB (HBE96_13760, A0A7Y0EHS3), ilvN (HBE96_13755, A0A7Y0EIF1)
  2 pyruvate + H(+) = (2S)-2-acetolactate + CO2 [RHEA:25249]
Step 2 of 4: ketol-acid reductoisomerase (NADP(+)) (EC 1.1.1.86); ketol-acid reductoisomerase [NAD(P)(+)] (EC 1.1.1.383). Genes: ilvC (HBE96_13785, A0A7Y0HQE9)
  (2R)-2,3-dihydroxy-3-methylbutanoate + NADP(+) = (2S)-2-acetolactate + NADPH + H(+) [RHEA:22068]
  (2R,3R)-2,3-dihydroxy-3-methylpentanoate + NADP(+) = (S)-2-ethyl-2-hydroxy-3-oxobutanoate + NADPH + H(+) [RHEA:13493]
Step 3 of 4: dihydroxy-acid dehydratase (EC 4.2.1.9). Genes: ilvD (HBE96_15700, A0A7Y0EIN2)
  (2R)-2,3-dihydroxy-3-methylbutanoate = 3-methyl-2-oxobutanoate + H2O [RHEA:24809]
  (2R,3R)-2,3-dihydroxy-3-methylpentanoate = (S)-3-methyl-2-oxopentanoate + H2O [RHEA:27694]
Step 4 of 4: branched-chain-amino-acid transaminase (EC 2.6.1.42). Genes: HBE96_02090 (A0A7Y0EDR6)
  L-leucine + 2-oxoglutarate = 4-methyl-2-oxopentanoate + L-glutamate [RHEA:18321]
  L-valine + 2-oxoglutarate = 3-methyl-2-oxobutanoate + L-glutamate [RHEA:24813]
  L-isoleucine + 2-oxoglutarate = (S)-3-methyl-2-oxopentanoate + L-glutamate [RHEA:24801]
